Cyanoamino acid metabolism - Geosporobacter ferrireducens
KEGG pathway gfe00460
Organism: Geosporobacter ferrireducens (Prokaryotes > Bacteria > Clostridia > Geosporobacter)
Projected from a reference pathway through KEGG orthologs, so not all of it need apply to this organism.
Class: Metabolism > Metabolism of other amino acids

[Reactions]
* L-Aspartate => L-Asparagine. ATP + L-Aspartate + Ammonia <=> AMP + Diphosphate + L-Asparagine (R00483, EC 6.3.1.1). Catalysed by aspartate--ammonia ligase: Gferi_22425.
* L-Asparagine => L-Aspartate. L-Asparagine + H2O <=> L-Aspartate + Ammonia (R00485, EC 3.5.1.1). Catalysed by L-asparaginase: Gferi_03105.
* 3-Cyano-L-alanine => gamma-Glutamyl-beta-cyanoalanine. 3-Cyano-L-alanine + L-Glutamate <=> gamma-Glutamyl-beta-cyanoalanine + H2O (R03970, EC 2.3.2.2). Catalysed by gamma-glutamyltranspeptidase / glutathione hydrolase: Gferi_13640.
* 3-Aminopropiononitrile => gamma-Glutamyl-beta-aminopropiononitrile. 3-Aminopropiononitrile + L-Glutamate <=> gamma-Glutamyl-beta-aminopropiononitrile + H2O (R03971, EC 2.3.2.2). Catalysed by gamma-glutamyltranspeptidase / glutathione hydrolase: Gferi_13640.
* Dhurrin => (S)-4-Hydroxymandelonitrile. Dhurrin + H2O <=> (S)-4-Hydroxymandelonitrile + beta-D-Glucose (R10035, EC 3.2.1.21). Catalysed by beta-glucosidase: Gferi_15020.
* Glycine <=> L-Serine. 5,10-Methylenetetrahydrofolate + Glycine + H2O <=> Tetrahydrofolate + L-Serine (R00945, EC 2.1.2.1). Catalysed by glycine hydroxymethyltransferase: Gferi_09965, Gferi_26720.
* Prunasin => Mandelonitrile. Prunasin + H2O <=> Mandelonitrile + D-Glucose (R02558, EC 3.2.1.21). Catalysed by beta-glucosidase: Gferi_15020.
* Amygdalin => Prunasin. Prunasin + D-Glucose <=> Amygdalin + H2O (R02985, EC 3.2.1.21). Catalysed by beta-glucosidase: Gferi_15020.
* Lotaustralin => (2R)-2-Hydroxy-2-methylbutanenitrile. Lotaustralin + H2O <=> (2R)-2-Hydroxy-2-methylbutanenitrile + beta-D-Glucose (R10039, EC 3.2.1.21). Catalysed by beta-glucosidase: Gferi_15020.
* Linamarin => Acetone cyanohydrin. Linamarin + H2O <=> Acetone cyanohydrin + beta-D-Glucose (R10040, EC 3.2.1.21). Catalysed by beta-glucosidase: Gferi_15020.

[Compounds on the reference map, across all species]
Ammonia; Glycine; L-Aspartate; L-Serine; L-Phenylalanine; L-Tyrosine; L-Cysteine; L-Asparagine; L-Valine; Glutamate; L-Isoleucine; Formamide; Mandelonitrile; Prunasin; Hydrogen cyanide; Alanine; Linamarin; 3-Cyano-L-alanine; Acetone cyanohydrin; N-Hydroxy-L-tyrosine; (E)-2-Methylpropanal oxime; (S)-4-Hydroxymandelonitrile; (E)-4-Hydroxyphenylacetaldoxime; Dhurrin; 3-Aminopropiononitrile; gamma-Glutamyl-beta-cyanoalanine; alpha-Aminopropiononitrile; gamma-Amino-gamma-cyanobutanoate; gamma-Glutamyl-beta-aminopropiononitrile; Amygdalin; Lotaustralin; N,N-Dihydroxy-L-tyrosine; Phenylacetonitrile; (Z)-Phenylacetaldehyde oxime; (2R)-2-Hydroxy-2-methylbutanenitrile; (E)-2-Methylbutanal oxime; N-Hydroxy-L-phenylalanine; (E)-Phenylacetaldoxime; N,N-Dihydroxy-L-phenylalanine; N-Hydroxy-L-isoleucine; N,N-Dihydroxy-L-isoleucine; (Z)-2-Methylbutanal oxime; N-Hydroxy-L-valine; N,N-Dihydroxy-L-valine; (Z)-2-Methylpropanal oxime

[Related pathways]
* Alanine, aspartate and glutamate metabolism; Glycine, serine and threonine metabolism; Cysteine and methionine metabolism; Valine, leucine and isoleucine biosynthesis; Tyrosine metabolism; Phenylalanine metabolism; beta-Alanine metabolism; Selenocompound metabolism; D-Amino acid metabolism; Glutathione metabolism; Nitrogen metabolism
